Cofactor and Prosthetic Group Biosynthesis in Humibacter albus DSM 18994
Subsystem of EMBL GEMs Humibacter albus DSM 18994, a genome-scale metabolic model of Humibacter albus DSM 18994. It holds 103 reactions and 83 genes.
The model file names no subsystems; reactions are grouped by the subsystem or pathway that their identifiers have in BiGG, VMH, KEGG or MetaCyc, so a group may be only a fragment of its pathway.

- 4-amino-4-deoxychorismate -> 4-Aminobenzoate + H+ + Pyruvate in the cytosol. 4-aminobenzoate synthase (EC 4.1.3.38), encoded by WP_022899433.1 or WP_022900912.1.
- 4-Aminobenzoate + 6-hydroxymethyl-dihydropterin pyrophosphate -> Dihydropteroate + Diphosphate in the cytosol. Dihydropteroate synthase (EC 2.5.1.15), encoded by WP_022901111.1 or WP_084485927.1.
- ATP + Dihydropteroate + L-Glutamate -> ADP + 7,8-Dihydrofolate + H+ + Phosphate in the cytosol. Dihydrofolate synthase (EC 6.3.2.17), encoded by WP_022899645.1.
- 7,8-Dihydrofolate + H+ + NADPH <-> NADP+ + 5,6,7,8-Tetrahydrofolate in the cytosol. Dihydrofolate reductase (EC 1.5.1.3), encoded by WP_022899523.1 or WP_022901347.1.
- Glyceraldehyde 3-phosphate + H+ + Pyruvate -> CO2 + 1-deoxy-D-xylulose 5-phosphate in the cytosol. 1-deoxy-D-xylulose 5-phosphate synthase (EC 2.2.1.7), encoded by WP_022899486.1.
- 1-deoxy-D-xylulose 5-phosphate + H+ + NADPH -> 2-C-methyl-D-erythritol 4-phosphate + NADP+ in the cytosol. 1-deoxy-D-xylulose reductoisomerase (EC 1.1.1.267), encoded by WP_022901799.1.
- 2-C-methyl-D-erythritol 4-phosphate + CTP + H+ -> 4-(cytidine 5'-diphospho)-2-C-methyl-D-erythritol + Diphosphate in the cytosol. 2-C-methyl-D-erythritol 4-phosphate cytidylyltransferase (EC 2.7.7.60), encoded by WP_022900758.1.
- 4-(cytidine 5'-diphospho)-2-C-methyl-D-erythritol + ATP -> 2-phospho-4-(cytidine 5'-diphospho)-2-C-methyl-D-erythritol + ADP + H+ in the cytosol. 4-(cytidine 5'-diphospho)-2-C-methyl-D-erythritol kinase (EC 2.7.1.148), encoded by WP_022900484.1.
- 2-phospho-4-(cytidine 5'-diphospho)-2-C-methyl-D-erythritol -> 2-C-methyl-D-erythritol 2,4-cyclodiphosphate + CMP in the cytosol. 2-C-methyl-D-erythritol 2,4-cyclodiphosphate synthase (EC 4.6.1.12), encoded by WP_022900758.1.
- 2-C-methyl-D-erythritol 2,4-cyclodiphosphate + NADH -> 1-hydroxy-2-methyl-2-(E)-butenyl 4-diphosphate + H2O + NAD+ in the cytosol. 2C-methyl-D-erythritol 2,4 cyclodiphosphate dehydratase, encoded by WP_026940421.1.
- H+ + 1-hydroxy-2-methyl-2-(E)-butenyl 4-diphosphate + NADH -> Dimethylallyl diphosphate + H2O + NAD+ in the cytosol. 1-hydroxy-2-methyl-2-(E)-butenyl 4-diphosphate reductase (dmpp) (EC 1.17.1.2), encoded by WP_022899381.1 or WP_026940139.1.
- Dimethylallyl diphosphate + Isopentenyl diphosphate -> Geranyl diphosphate + Diphosphate in the cytosol. Dimethylallyltranstransferase (EC 2.5.1.1), encoded by WP_022899221.1 or WP_051143151.1.
- Geranyl diphosphate + Isopentenyl diphosphate -> Farnesyl diphosphate + Diphosphate in the cytosol. Geranyltranstransferase (EC 2.5.1.10), encoded by WP_022899221.1 or WP_033371718.1 or WP_051143151.1.
- Farnesyl diphosphate + 5 Isopentenyl diphosphate -> All-trans-Octaprenyl diphosphate + 5 Diphosphate in the cytosol. Octaprenyl pyrophosphate synthase (EC 2.5.1.90), encoded by WP_051143151.1.
- 1,4-Dihydroxy-2-naphthoate + All-trans-Octaprenyl diphosphate -> 2-Demethylmenaquinone 8 + CO2 + H+ + Diphosphate in the cytosol. 1,4-dihydroxy-2-naphthoate octaprenyltransferase, encoded by WP_022900278.1.
- H+ + 1-hydroxy-2-methyl-2-(E)-butenyl 4-diphosphate + NADH -> H2O + Isopentenyl diphosphate + NAD+ in the cytosol. 1-hydroxy-2-methyl-2-(E)-butenyl 4-diphosphate reductase (ipdp) (EC 1.17.1.2), encoded by WP_022899381.1 or WP_026940139.1.
- L-Aspartate + H+ -> Beta-Alanine + CO2 in the cytosol. Aspartate 1-decarboxylase (EC 4.1.1.15), encoded by WP_022900296.1.
- Beta-Alanine + ATP + (R)-Pantoate -> AMP + H+ + (R)-Pantothenate + Diphosphate in the cytosol. Pantothenate synthase (EC 6.3.2.1), encoded by WP_022901104.1 or WP_084485494.1.
- ATP + (R)-Pantothenate -> D-4'-Phosphopantothenate + ADP + H+ in the cytosol. Pantothenate kinase (EC 2.7.1.33), encoded by WP_022900900.1.
- D-4'-Phosphopantothenate + CTP + L-Cysteine -> N-((R)-4-Phosphopantothenoyl)-L-cysteine + CMP + H+ + Diphosphate in the cytosol. Phosphopantothenate-cysteine ligase (EC 6.3.2.5), encoded by WP_026939833.1.
- N-((R)-4-Phosphopantothenoyl)-L-cysteine + H+ -> CO2 + Pantetheine 4'-phosphate in the cytosol. Phosphopantothenoylcysteine decarboxylase (EC 4.1.1.36), encoded by WP_026939833.1.
- ATP + H+ + Pantetheine 4'-phosphate -> Dephospho-CoA + Diphosphate in the cytosol. Pantetheine-phosphate adenylyltransferase (EC 2.7.7.3), encoded by WP_022899786.1.
- ATP + Dephospho-CoA -> ADP + CoA + H+ in the cytosol. Dephospho-CoA kinase (EC 2.7.1.24), encoded by WP_022899379.1.
- L-Aspartate + Ubiquinone-8 -> H+ + Iminoaspartate + Ubiquinol-8 in the cytosol. L-aspartate oxidase, encoded by WP_084485829.1.
- Dihydroxyacetone phosphate + Iminoaspartate -> 2 H2O + Phosphate + Quinolinate in the cytosol. Quinolinate synthase (EC 2.5.1.72), encoded by WP_022900600.1.
- 2 H+ + 5-Phospho-alpha-D-ribose 1-diphosphate + Quinolinate -> CO2 + Nicotinate D-ribonucleotide + Diphosphate in the cytosol. Nicotinate-nucleotide diphosphorylase (carboxylating) (EC 2.4.2.19), encoded by WP_022900598.1.
- L-Aspartate + Menaquinone 8 -> H+ + Iminoaspartate + Menaquinol 8 in the cytosol. L-aspartate oxidase, encoded by WP_084485829.1.
- L-Aspartate + Fumarate -> H+ + Iminoaspartate + Succinate in the cytosol. L-aspartate oxidase (EC 1.5.99), encoded by WP_084485829.1.
- L-Aspartate + O2 -> H+ + Hydrogen peroxide + Iminoaspartate in the cytosol. L-aspartate oxidase (EC 1.4.3.16), encoded by WP_084485829.1.
- D-Ribulose 5-phosphate -> 3,4-dihydroxy-2-butanone 4-phosphate + Formate + H+ in the cytosol. 3,4-Dihydroxy-2-butanone-4-phosphate synthase (EC 4.1.99.12), no gene assigned.
- 4-(1-D-Ribitylamino)-5-aminouracil + 3,4-dihydroxy-2-butanone 4-phosphate -> 6,7-Dimethyl-8-(1-D-ribityl)lumazine + 2 H2O + Phosphate in the cytosol. Riboflavin synthase (EC 2.5.1.78), encoded by WP_022901496.1 and WP_026940344.1.
- 2 6,7-Dimethyl-8-(1-D-ribityl)lumazine -> 4-(1-D-Ribitylamino)-5-aminouracil + Riboflavin in the cytosol. Riboflavin synthase (EC 2.5.1.9), encoded by WP_022901496.1 and WP_026940344.1.
- ATP + Riboflavin -> ADP + FMN + H+ in the cytosol. Riboflavin kinase (EC 2.7.1.26), encoded by WP_022901763.1.
- ATP + FMN + H+ -> FAD + Diphosphate in the cytosol. FMN adenylyltransferase (EC 2.7.7.2), encoded by WP_022901763.1.
- D-Erythrose 4-phosphate + H2O + NAD+ <-> 4-Phospho-D-erythronate + 2 H+ + NADH in the cytosol. Erythrose 4-phosphate dehydrogenase (EC 1.2.1.72), no gene assigned.
- 4-Phospho-D-erythronate + NAD+ <-> H+ + NADH + 2-Oxo-3-hydroxy-4-phosphobutanoate in the cytosol. Erythronate 4-phosphate (4per) dehydrogenase (EC 1.1.1.290), no gene assigned.
- L-Glutamate + 2-Oxo-3-hydroxy-4-phosphobutanoate <-> 2-Oxoglutarate + O-Phospho-4-hydroxy-L-threonine in the cytosol. O-Phospho-4-hydroxy-L-threonine:2-oxoglutarate aminotransferase (EC 2.6.1.52), encoded by WP_022900732.1.
- 2-Oxoglutarate + H+ + Thiamine diphosphate -> CO2 + Succinate semialdehyde-thiamin diphosphate anion in the cytosol. 2-oxoglutarate decarboxylase (EC 4.1.1.71), encoded by WP_022900281.1.
- Isochorismate + Succinate semialdehyde-thiamin diphosphate anion -> 2-Succinyl-6-hydroxy-2,4-cyclohexadiene-1-carboxylate + Pyruvate + Thiamine diphosphate in the cytosol. 2-succinyl-6-hydroxy-2,4-cyclohexadiene 1-carboxylate synthase, encoded by WP_022900281.1.
- 2-Succinyl-6-hydroxy-2,4-cyclohexadiene-1-carboxylate -> H2O + O-Succinylbenzoate in the cytosol. O-succinylbenzoate-CoA synthase (EC 4.2.1.113), encoded by WP_022900271.1.
- ATP + CoA + O-Succinylbenzoate -> AMP + Diphosphate + O-Succinylbenzoyl-CoA in the cytosol. O-succinylbenzoate-CoA ligase (EC 6.2.1.26), encoded by WP_022899373.1 or WP_022900277.1.
- O-Succinylbenzoyl-CoA -> CoA + 1,4-Dihydroxy-2-naphthoate in the cytosol. Naphthoate synthase (EC 4.1.3.36), encoded by WP_022900276.1.
- H2O + Thiamine diphosphate -> H+ + Phosphate + Thiamin monophosphate in the cytosol. Thiamin pyrophosphatase (EC 3.6.1.15), encoded by WP_022902070.1.
- ATP + Thiamin monophosphate -> ADP + Thiamine diphosphate in the cytosol. Thiamine-phosphate kinase (EC 2.7.4.16), encoded by WP_084485631.1.
- H2O + O-Phospho-4-hydroxy-L-threonine -> 4-Hydroxy-L-threonine + Phosphate in the cytosol. 4-Hydroxy-L-threonine synthase (EC 4.2.3.1), encoded by WP_022901853.1.
- 4-Hydroxy-L-threonine + ATP -> ADP + H+ + O-Phospho-4-hydroxy-L-threonine in the cytosol. 4-Hydroxy-L-threonine kinase (EC 2.7.1), no gene assigned.
- ATP + GDP -> AMP + H+ + Guanosine 3',5'-bis(diphosphate) in the cytosol. GDP diphosphokinase (EC 2.7.6.5), no gene assigned.
- H2O + Guanosine 3',5'-bis(diphosphate) -> GDP + Diphosphate in the cytosol. Guanosine-3',5'-bis(diphosphate) 3'-diphosphatase (EC 3.1.7.2), encoded by WP_022900531.1.
- GTP + H2O -> 2-Amino-4-hydroxy-6-(erythro-1,2,3-trihydroxypropyl)dihydropteridine triphosphate + Formate + H+ in the cytosol. GTP cyclohydrolase I (EC 3.5.4.16), encoded by WP_022901296.1 or WP_084485954.1.
- 2-Amino-4-hydroxy-6-(erythro-1,2,3-trihydroxypropyl)dihydropteridine triphosphate + H2O -> Dihydroneopterin monophosphate + H+ + Diphosphate in the cytosol. Dihydroneopterin triphosphate pyrophosphatase (EC 3.6.1.67), encoded by WP_026939754.1 or WP_084486006.1.
- Dihydroneopterin monophosphate + H2O -> Dihydroneopterin + Phosphate in the cytosol. Dihydroneopterin monophosphate dephosphorylase (EC 3.6.1.-), encoded by WP_084486006.1.
- Dihydroneopterin <-> 6-hydroxymethyl dihydropterin + Glycolaldehyde in the cytosol. Dihydroneopterin aldolase reversible (EC 4.1.2.25), encoded by WP_033371913.1.
- 6-hydroxymethyl dihydropterin + ATP -> 6-hydroxymethyl-dihydropterin pyrophosphate + AMP + H+ in the cytosol. 6-hydroxymethyl-dihydropterin pyrophosphokinase (EC 2.7.6.3), encoded by WP_026940256.1.
- GTP + 3 H2O -> 2,5-Diamino-6-(ribosylamino)-4-(3H)-pyrimidinone 5'-phosphate + Formate + 2 H+ + Diphosphate in the cytosol. GTP cyclohydrolase II (25drapp) (EC 3.5.4.25), no gene assigned.
- 2,5-Diamino-6-(ribosylamino)-4-(3H)-pyrimidinone 5'-phosphate + H+ + H2O -> 5-Amino-6-(5'-phosphoribosylamino)uracil + Ammonium in the cytosol. Diaminohydroxyphosphoribosylaminopryrimidine deaminase (25drapp) (EC 3.5.4.26), encoded by WP_022901499.1.
- 5-Amino-6-(5'-phosphoribosylamino)uracil + H+ + NADPH -> 5-Amino-6-(5'-phosphoribitylamino)uracil + NADP+ in the cytosol. 5-amino-6-(5-phosphoribosylamino)uracil reductase (EC 1.1.1.193), encoded by WP_033371780.1.
- 5-Amino-6-(5'-phosphoribitylamino)uracil + H2O -> 4-(1-D-Ribitylamino)-5-aminouracil + Phosphate in the cytosol. Pyrimidine phosphatase (EC 3.1.3.-), no gene assigned.
- ATP + GTP -> AMP + Guanosine 3'-diphosphate 5'-triphosphate + H+ in the cytosol. GTP diphosphokinase (EC 2.7.6.5), encoded by WP_026939840.1 or WP_084485853.1.
- Guanosine 3'-diphosphate 5'-triphosphate + H2O -> GTP + Diphosphate in the cytosol. Guanosine 3'-diphosphate 5'-triphosphate 3'-diphosphatase (EC 3.1.7.2), encoded by WP_022900531.1.
- 4-Methyl-5-(2-hydroxyethyl)-thiazole + ATP -> 4-Methyl-5-(2-phosphoethyl)-thiazole + ADP + H+ in the cytosol. Hydroxyethylthiazole kinase (EC 2.7.1.50), no gene assigned.
- 2-Methyl-4-amino-5-hydroxymethylpyrimidine diphosphate + 4-Methyl-5-(2-phosphoethyl)-thiazole + H+ -> Diphosphate + Thiamin monophosphate in the cytosol. Thiamine-phosphate diphosphorylase (EC 2.5.1.3), no gene assigned.
- 4-Amino-5-hydroxymethyl-2-methylpyrimidine + ATP -> 4-Amino-2-methyl-5-phosphomethylpyrimidine + ADP + H+ in the cytosol. Hydroxymethylpyrimidine kinase (ATP) (EC 2.7.1.49), encoded by WP_022899453.1.
- 4-Amino-2-methyl-5-phosphomethylpyrimidine + ATP -> 2-Methyl-4-amino-5-hydroxymethylpyrimidine diphosphate + ADP in the cytosol. Phosphomethylpyrimidine kinase (EC 2.7.4.7), no gene assigned.
- 2-Methyl-4-amino-5-hydroxymethylpyrimidine diphosphate + H2O -> 4-Amino-2-methyl-5-phosphomethylpyrimidine + H+ + Phosphate in the cytosol. 2-Methyl-4-amino-5-hydroxymethylpyrimidine diphosphatase, encoded by WP_022902070.1.
- Chorismate <-> Isochorismate in the cytosol. Isochorismate synthase (EC 5.4.4.2), encoded by WP_026940054.1.
- H2O + Isochorismate -> 2,3-Dihydro-2,3-dihydroxybenzoate + Pyruvate in the cytosol. Isochorismatase (EC 3.3.2.1), encoded by WP_022901293.1.
- 2,3-Dihydro-2,3-dihydroxybenzoate + NAD+ <-> 2,3-Dihydroxybenzoate + H+ + NADH in the cytosol. 2,3-dihydro-2,3-dihydroxybenzoate dehydrogenase (EC 1.3.1.28), encoded by WP_026940120.1.
- 2,3-Dihydroxybenzoate + ATP + H+ -> (2,3-Dihydroxybenzoyl)adenylate + Diphosphate in the cytosol. 2,3-dihydroxybenzoate adenylate synthase (EC 2.7.7.58), no gene assigned.
- 3 (2,3-Dihydroxybenzoyl)adenylate + 3 L-seryl-AMP -> 6 AMP + Enterochelin + 9 H+ in the cytosol. Enterochelin synthase, encoded by WP_022899040.1.
- 3-Methyl-2-oxobutanoate + H2O + 5,10-Methylenetetrahydrofolate -> 2-Dehydropantoate + 5,6,7,8-Tetrahydrofolate in the cytosol. 3-methyl-2-oxobutanoate hydroxymethyltransferase (EC 2.1.2.11), encoded by WP_022899516.1.
- 2-Dehydropantoate + H+ + NADPH -> NADP+ + (R)-Pantoate in the cytosol. 2-dehydropantoate 2-reductase (EC 1.1.1.169), encoded by WP_022899065.1 or WP_022899694.1 or WP_022901649.1 or WP_022901776.1.
- H2O + NAD+ -> AMP + 2 H+ + NMN in the cytosol. NAD diphosphatase (EC 3.6.1.9), encoded by WP_022899721.1 or WP_022900649.1.
- H2O + NMN -> H+ + Nicotinamide + Alpha-D-Ribose 5-phosphate in the cytosol. NMN nucleosidase (EC 3.2.2.14), no gene assigned.
- H2O + Nicotinamide -> Nicotinate + Ammonium in the cytosol. Nicotinamidase (EC 3.5.1.19), encoded by WP_022900394.1 or WP_022901293.1.
- ATP + NAD+ -> ADP + H+ + NADP+ in the cytosol. NAD kinase (EC 2.7.1.23), encoded by WP_022899118.1.
- ATP + Deamino-NAD+ + Ammonium -> AMP + H+ + NAD+ + Diphosphate in the cytosol. NAD synthase (nh3) (EC 6.3.1.5), encoded by WP_022899686.1.
- ATP + N Ribosylnicotinamide C11H15N2O5 -> ADP + H+ + NMN in the cytosol. Ribosylnicotinamide kinase (EC 2.7.1.22), encoded by WP_022901312.1.
- ATP + H+ + L-Serine <-> Diphosphate + L-seryl-AMP in the cytosol. (L-seryl)adenylate synthase, no gene assigned.
- ATP + Thiamin -> ADP + H+ + Thiamin monophosphate in the cytosol. Thiamine kinase (EC 2.7.1.89), no gene assigned.
- Coproporphyrinogen III + 2 H+ + O2 -> 2 CO2 + 2 H2O + Protoporphyrinogen IX in the cytosol. Coproporphyrinogen oxidase (O2 required) (EC 1.3.3.3), encoded by WP_022899593.1.
- 1.5 O2 + Protoporphyrinogen IX -> 3 H2O + Protoporphyrin in the cytosol. Protoporphyrinogen oxidase (aerobic) (EC 1.3.3.4), encoded by WP_022902011.1 or WP_026940431.1.
- Fe2+ + Protoporphyrin -> 2 H+ + Protoheme in the cytosol. Ferrochelatase (EC 4.99.1.1), encoded by WP_022902005.1.
- Hydroxymethylglutathione + NAD+ <-> S-Formylglutathione + H+ + NADH in the cytosol. Formaldehyde dehydrogenase (EC 1.1.1, 1.1.1.284), encoded by WP_026940238.1.
- S-Formylglutathione + H2O -> Formate + Reduced glutathione + H+ in the cytosol. S-Formylglutathione hydralase (EC 3.1.2.12), no gene assigned.
- Formaldehyde + Reduced glutathione <-> Hydroxymethylglutathione in the cytosol. Formaldehyde glutathione ligase (spontaneous) (EC 4.4.1.22), spontaneous (no gene).
- L-Glutamate 1-semialdehyde <-> 5-Amino-4-oxopentanoate in the cytosol. Glutamate-1-semialdehyde aminotransferase (EC 5.4.3.8), encoded by WP_084486123.1.
- 2 5-Amino-4-oxopentanoate -> H+ + 2 H2O + Porphobilinogen in the cytosol. Porphobilinogen synthase (EC 4.2.1.24), encoded by WP_026940473.1.
- H2O + 4 Porphobilinogen -> Hydroxymethylbilane + 4 Ammonium in the cytosol. Hydroxymethylbilane synthase (EC 4.3.1.8), encoded by WP_022902004.1.
- Hydroxymethylbilane -> H2O + Uroporphyrinogen III in the cytosol. Uroporphyrinogen-III synthase (EC 4.2.1.75), encoded by WP_022902003.1 or WP_084485980.1.
- 2 S-Adenosyl-L-methionine + Uroporphyrinogen III -> 2 S-Adenosyl-L-homocysteine + Dihydrosirohydrochlorin + H+ in the cytosol. Uroporphyrinogen methyltransferase (EC 2.1.1.107), encoded by WP_051143058.1 or WP_084485980.1.
- Dihydrosirohydrochlorin + NAD+ -> H+ + NADH + Sirohydrochlorin in the cytosol. Sirohydrochlorin dehydrogenase (NAD) (EC 1.3.1.76), encoded by WP_051143058.1 or WP_084485980.1.
- Fe2+ + Sirohydrochlorin -> 3 H+ + Siroheme in the cytosol. Sirohydrochlorin ferrochelatase (EC 4.99.1.4), encoded by WP_051143058.1 or WP_084485980.1.
- Dihydrosirohydrochlorin + NAD+ -> H+ + NADH + Sirohydrochlorin 2 in the cytosol. SHCHD3, encoded by WP_051143058.1.
- 4 H+ + Uroporphyrinogen III -> 4 CO2 + Coproporphyrinogen III in the cytosol. Uroporphyrinogen decarboxylase (uroporphyrinogen III) (EC 4.1.1.37), encoded by WP_051143307.1.
- L-Glutamyl-tRNA(Glu) + H+ + NADPH -> L-Glutamate 1-semialdehyde + NADP+ + TRNA (Glu) in the cytosol. Glutamyl-tRNA reductase (EC 1.2.1.70), encoded by WP_022902013.1.
- ATP + L-Glutamate + TRNA (Glu) -> AMP + L-Glutamyl-tRNA(Glu) + Diphosphate in the cytosol. Glutamyl-tRNA synthetase (EC 6.1.1.24), no gene assigned.
- H2O + Pyridoxamine 5'-phosphate -> Phosphate + Pyridoxamine in the cytosol. Hypothetical enyme (EC 3.1.3.74), encoded by WP_022901238.1.
- ATP + Pyridoxamine -> ADP + H+ + Pyridoxamine 5'-phosphate in the cytosol. Pyridoxamine kinase (EC 2.7.1.35), encoded by WP_022899453.1.
- O2 + Pyridoxine 5'-phosphate -> Hydrogen peroxide + Pyridoxal 5'-phosphate in the cytosol. Pyridoxine 5'-phosphate oxidase (EC 1.4.3.5), encoded by WP_022902089.1.
- H2O + Pyridoxal 5'-phosphate -> Phosphate + Pyridoxal in the cytosol. Pyridoxal 5-phosphate phosphatase (EC 3.1.3.74), encoded by WP_022899453.1 or WP_022899909.1 or WP_022901238.1.
- ATP + Pyridoxal -> ADP + H+ + Pyridoxal 5'-phosphate in the cytosol. Pyridoxal kinase (EC 2.7.1.35), encoded by WP_022899453.1.
- H2O + Pyridoxine 5'-phosphate -> Phosphate + Pyridoxine in the cytosol. Pyridoxine 5-phosphate phosphatase (EC 3.1.3.74), encoded by WP_022899453.1 or WP_022899909.1 or WP_022901238.1.
- ATP + Pyridoxine -> ADP + H+ + Pyridoxine 5'-phosphate in the cytosol. Pyridoxine kinase (EC 2.7.1.35), encoded by WP_022899453.1.